Organism: Tarenaya hassleriana
Source: MapMan bin assignment (PLAZA 5.0)

Genes assigned to this bin (6):
THA.LOC104814871, THA.LOC104816156, THA.LOC104813033, THA.LOC104809349, THA.LOC104817707, THA.LOC104806428

MapMan bin: Solute transport > primary active transport > V-type ATPase complex > peripheral V1 subcomplex > subunit E
Identifier: 24.1.1.2.5
Parent bin: Solute transport > primary active transport > V-type ATPase complex > peripheral V1 subcomplex
